GPR182
Organism: Gallus gallus

Ligands in cell-cell communication lists:
1. CXCL12: listed by ConnectomeDB2025; inferred from the human pair; PMID 33875597
2. CXCL13: listed by ConnectomeDB2025; inferred from the human pair; PMID 33875597, 37554323